phaeogem Pleurocladia lacustris: choline biosynthesis I
Organism: Pleurocladia lacustris
5 reactions and 8 genes.

reaction | equation | compartment | EC | gene rule | PMID
ATP:ethanolamine O-phosphotransferase | ethanolamine + ATP => H+ + O-phosphoethanolamine + ADP | cytosol | - | (P_lacustris_contig809_14671_1) or (P_lacustris_contig344_9195_1) or (P_lacustris_contig521_11620_1) or (P_lacustris_contig985_16153_1) or (P_lacustris_contig153_3540_1) or (P_lacustris_contig1746_4630_1) | -
phosphoethanolamine N-methyltransferase | S-adenosyl-L-methionine + O-phosphoethanolamine => H+ + S-adenosyl-L-homocysteine + N-methylethanolamine phosphate | cytosol | - | P_lacustris_contig1039_394_1 | -
phosphoethanolamine N-methyltransferase | S-adenosyl-L-methionine + N-methylethanolamine phosphate => H+ + N-dimethylethanolamine phosphate + S-adenosyl-L-homocysteine | cytosol | - | P_lacustris_contig1039_394_1 | -
phosphoethanolamine N-methyltransferase | S-adenosyl-L-methionine + N-dimethylethanolamine phosphate => S-adenosyl-L-homocysteine + H+ + phosphocholine | cytosol | - | P_lacustris_contig1039_394_1 | -
Phosphocholine phosphohydrolase | phosphocholine + H2O => choline + phosphate | cytosol | - | P_lacustris_contig99_16198_1 | -